Organism: Delphinapterus leucas. Proteins placed by automatic annotation (unreviewed entries).

Sub-pathway: 5,6,7,8-tetrahydrofolate from 7,8-dihydrofolate
Step 1 of 1: dihydrofolate reductase (EC 1.5.1.3). Genes: LOC111164653 (A0A2Y9LKG1), DHFR (A0A2Y9PW94)
  (6S)-5,6,7,8-tetrahydrofolate + NADP(+) = 7,8-dihydrofolate + NADPH + H(+) [RHEA:15009]

Pathway: tetrahydrofolate biosynthesis (cofactor biosynthesis) in Delphinapterus leucas.
